MapMan bin: Cytoskeleton organisation > actin and tubulin folding > Prefoldin co-chaperone complex > component PFD4
Species: Lolium perenne
Database: MapMan bin assignment (PLAZA 5.0)
Identifier: 20.3.2.4
Parent bin: Cytoskeleton organisation > actin and tubulin folding > Prefoldin co-chaperone complex

Genes assigned to this bin (1):
- V3.Lp_chr4_0G9372
